Sulfur metabolism - Corynebacterium accolens
KEGG pathway cacc00920
Organism: Corynebacterium accolens (Prokaryotes > Bacteria > Actinomycetota > Corynebacterium)
The steps and any description are KEGG's general ones. This genome's genes are matched to them by orthology.
Class: Metabolism > Energy metabolism

[Cysteine biosynthesis, serine => cysteine (module M00021, complete in this genome)]
Step 1: L-Serine => O-Acetyl-L-serine. L-Serine + Acetyl-CoA <=> O-Acetyl-L-serine + CoA (R00586, EC 2.3.1.30). Catalysed by serine O-acetyltransferase: cysE (CACC_09795).
Step 2: O-Acetyl-L-serine + Hydrogen sulfide => L-Cysteine. O-Acetyl-L-serine + Hydrogen sulfide <=> L-Cysteine + Acetate (R00897, EC 2.5.1.47). Catalysed by cysteine synthase: cysK1 (CACC_09790).

[Assimilatory sulfate reduction, sulfate => H2S (module M00176, partly present)]
Step 1: Sulfate <=> Adenylyl sulfate. ATP + Sulfate <=> Diphosphate + Adenylyl sulfate (R00529, EC 2.7.7.4). Catalysed by sulfate adenylyltransferase subunit 1: cysNC (CACC_10700); sulfate adenylyltransferase subunit 2: cysD (CACC_10705).
Step 2: Adenylyl sulfate => 3'-Phosphoadenylyl sulfate. Reaction R00509. No gene is listed for this step.
Step 3: 3'-Phosphoadenylyl sulfate => Sulfite. Thioredoxin + 3'-Phosphoadenylyl sulfate <=> Thioredoxin disulfide + Sulfite + Adenosine 3',5'-bisphosphate (R02021, EC 1.8.4.8). Catalysed by phosphoadenosine phosphosulfate reductase: cysH (CACC_10710).
Step 4: Sulfite <=> Hydrogen sulfide. Hydrogen sulfide + 6 Oxidized ferredoxin + 3 H2O <=> Sulfite + 6 Reduced ferredoxin + 6 H+ (R00859, EC 1.8.7.1). Catalysed by sulfite reductase (ferredoxin): sir (CACC_03415).

[Further reactions]
3'-Phosphoadenylyl sulfate => Adenylyl sulfate. 3'-Phosphoadenylyl sulfate + H2O <=> Adenylyl sulfate + Orthophosphate (R00508, EC 3.1.3.7). Catalysed by 3'(2'), 5'-bisphosphate nucleotidase: cysQ (CACC_04030); bifunctional oligoribonuclease and PAP phosphatase NrnA: nrnA (CACC_07560).
O-Succinyl-L-homoserine + Hydrogen sulfide => Succinate + L-Homocysteine. O-Succinyl-L-homoserine + Hydrogen sulfide <=> L-Homocysteine + Succinate (R01288, EC 2.5.1.48). Catalysed by cystathionine gamma-synthase: metB (CACC_09385).
Thiosulfate => Sulfite. Thiosulfate + Cyanide ion <=> Sulfite + Thiocyanate (R01931, EC 2.8.1.1). Catalysed by thiosulfate/3-mercaptopyruvate sulfurtransferase: sseA1 (CACC_03080), sseA2 (CACC_10575).
L-Homoserine => O-Succinyl-L-homoserine. Succinyl-CoA + L-Homoserine <=> CoA + O-Succinyl-L-homoserine (R01777, EC 2.3.1.46). Catalysed by homoserine O-acetyltransferase/O-succinyltransferase: metX (CACC_02830).
Alkanesulfonate => Sulfite. Alkanesulfonate + Reduced FMN + Oxygen <=> Aldehyde + FMN + Sulfite + H2O (R07210, EC 1.14.14.5). Catalysed by FMN reductase: ssuE (CACC_06935).
Methanesulfonic acid => Sulfite. Methanesulfonic acid + Reduced FMN + Oxygen <=> FMN + Sulfite + H2O + Formaldehyde (R10206, EC 1.14.14.34, 1.14.14.5). Catalysed by FMN reductase: ssuE.

[Modules complete in this genome]
Cysteine biosynthesis, serine => cysteine (M00021)
